Organism: Pseudolactococcus plantarum. Proteins placed by automatic annotation (unreviewed entries).

Sub-pathway: 7,8-dihydroneopterin triphosphate from GTP
Step 1 of 1: GTP cyclohydrolase I (EC 3.5.4.16). Genes: folE (RU87_GL001412, A0A2A5S0C7)
  GTP + H2O = 7,8-dihydroneopterin 3'-triphosphate + formate + H(+) [RHEA:17473]

Pathway: 7,8-dihydroneopterin triphosphate biosynthesis (cofactor biosynthesis) in Pseudolactococcus plantarum.
